Gene list: KEGG_SMALL_SUBUNIT_RIBOSOMAL_PROTEIN_S21E
Species: Populus trichocarpa
Database: PlantGSEA
Description: small subunit ribosomal protein S21e

Genes (2):
- Potri.005G026000
- Potri.013G017600
